Phosphatidylglycerol biosynthesis in Propionivibrio dicarboxylicus

Class: Phospholipid metabolism. Proteins placed by automatic annotation (unreviewed entries).

Sub-pathway: phosphatidylglycerol from CDP-diacylglycerol
Step 2 of 2: phosphatidylglycerophosphatase (EC 3.1.3.27). Genes: SAMN05660652_00295 (A0A1G7VSW6)
  a 1,2-diacyl-sn-glycero-3-phospho-(1'-sn-glycero-3'-phosphate) + H2O = a 1,2-diacyl-sn-glycero-3-phospho-(1'-sn-glycerol) + phosphate [RHEA:33751]
